One subsystem of Poxalicum (Penicillium-GEMs), a genome-scale metabolic model of Penicillium oxalicum: 4 reactions and 4 genes.
The model file names no subsystems; reactions are grouped by the subsystem or pathway that their identifiers have in BiGG, VMH, KEGG or MetaCyc, so a group may be only a fragment of its pathway.

- L-tryptophan (TRP_CCO-CYTOSOL) + 2 ATP (ATP_CCO-CYTOSOL) + L-proline (PRO_CCO-CYTOSOL) → brevianamide F + 2 ADP (ADP_CCO-CYTOSOL) + 2 H+ (PROTON_CCO-CYTOSOL) + 2 phosphate (Pi_CCO-CYTOSOL). no name ENZRXN-22945, encoded by 784.
- oxygen (OXYGEN-MOLECULE_CCO-CYTOSOL) + H+ (PROTON_CCO-CYTOSOL) + NADPH + tryprostatin B → NADP+ + H2O + 6-hydroxytryprostatin B. no name ENZRXN-22948, encoded by 8735.
- tryprostatin A + oxygen (OXYGEN-MOLECULE_CCO-CYTOSOL) + NADPH + H+ (PROTON_CCO-CYTOSOL) → fumitremorgin C + 2 H2O + NADP+. no name ENZRXN-22950, encoded by 803.
- H+ (PROTON_CCO-CYTOSOL) + tryprostatin B + NADPH + oxygen (OXYGEN-MOLECULE_CCO-CYTOSOL) → demethoxyfumitremorgin C + NADP+ + 2 H2O. no name ENZRXN-22949, encoded by 1427 or 803.

Genes: 784, 8735, 803, 1427

Subsystem: fumitremorgin C biosynthesis